# RNA processing > RNA modification > thiolation > CTU1-URM1 pathway > sulfur carrier protein (URM1)

Organism: Eragrostis curvula
Source: MapMan bin assignment (PLAZA 5.0)

Genes assigned to this bin (1):
- EJB05_12795

Identifier: 16.5.5.1.2
Parent bin: RNA processing > RNA modification > thiolation > CTU1-URM1 pathway
